Tricarboxylic acid cycle in Flavobacterium commune

Class: Carbohydrate metabolism. Proteins placed by automatic annotation (unreviewed entries).

Sub-pathway: (S)-malate from fumarate
Step 1 of 1: fumarate hydratase (EC 4.2.1.2). Genes: fumC (BIW12_13025, A0A1D9PEK2)
  (S)-malate = fumarate + H2O [RHEA:12460]

Sub-pathway: oxaloacetate from (S)-malate (quinone route)
Step 1 of 1: malate dehydrogenase (quinone) (EC 1.1.5.4). Genes: mqo (BIW12_00985, A0A1D9P682)
  (S)-malate + a quinone = a quinol + oxaloacetate [RHEA:46012]

Sub-pathway: isocitrate from oxaloacetate
Step 1 of 2: citrate synthase (unknown stereospecificity) (EC 2.3.3.16); citrate (Si)-synthase (EC 2.3.3.1). Genes: BIW12_03440 (A0A1D9P7Q4)
  oxaloacetate + acetyl-CoA + H2O = citrate + CoA + H(+) [RHEA:16845]
Step 2 of 2: aconitate hydratase (EC 4.2.1.3). Genes: BIW12_11040 (A0A1D9PBN3)
  citrate = D-threo-isocitrate [RHEA:10336]

Sub-pathway: succinate from succinyl-CoA (ligase route)
Step 1 of 1: succinate--CoA ligase (ADP-forming) (EC 6.2.1.5); succinate--CoA ligase (GDP-forming) (EC 6.2.1.4). Genes: sucC (BIW12_02100, A0A1D9P738), sucD (BIW12_14475, A0A1D9PD66)
  succinate + ATP + CoA = succinyl-CoA + ADP + phosphate [RHEA:17661]
  GTP + succinate + CoA = succinyl-CoA + GDP + phosphate [RHEA:22120]
